FCGR1A: predicted functional interactions
Reactome functional interaction network. Organism: Homo sapiens.

- FCGR1A has a predicted functional interaction (classifier score) with AIF1 (0.91), BIN2 (0.89), BTK (0.89), C1QA (0.88), C3AR1 (0.90), CD300A (0.89), CD300C (0.93), CD33 (0.95), CD4 (0.92), CD53 (0.89), CD84 (0.89), CD86 (0.91), CLEC7A (0.88), CORO1A (0.89), CSF1R (0.94), CYBB (0.90), FCER1G (0.91), GPR65 (0.89), HAVCR2 (0.90), IGSF6 (0.88), IL12RB1 (0.88), ITGB2 (0.89), LAIR1 (0.92), LCP2 (0.93), LILRA6 (0.88), LILRB1 (0.91), LILRB2 (0.95), LILRB3 (0.92), LILRB4 (0.94), LST1 (0.90), LY86 (0.88), MS4A6A (0.90), MSR1 (0.89), PILRA (0.90), SASH3 (0.89), SIGLEC9 (0.88), SLAMF8 (0.89), TNFAIP8L2 (0.90), TNFSF13B (0.89), TREM2 (0.88), TYROBP (0.91), VSIG4 (0.90).